Reactions with no subsystem in Legionella fallonii LLAP 10
Subsystem of EMBL GEMs Legionella fallonii LLAP 10, a genome-scale metabolic model of Legionella fallonii LLAP 10. It holds 19 reactions and 14 genes.

- NAD+ + 1-Propanol ⇌ H+ + NADH + Propanal in the cytosol. Alcohol dehydrogenase (propanol) (EC 1.1.1.202), encoded by WP_045096764.1.
- Arsenate + Reduced thioredoxin → Arsenite + H2O + Oxidized thioredoxin in the cytosol. Arsenate reductase (thioredoxin) (EC 1.20.4.4), no gene assigned.
- (S)-3-Hydroxydodecanoyl-CoA ⇌ H2O + Trans Dodec 2 enoyl CoA in the cytosol. 3 hydroxyacyl CoA dehydratase  3 hydroxydodecanoyl CoA, no gene assigned.
- H+ + NADPH + Flavodoxin (oxidized) - obsolete → NADP+ + Flavodoxin (reduced) - obsolete in the cytosol. Flavodoxin reductase (NADPH) (EC 1.19.1.1, 1.19.1.), encoded by (WP_045094968.1 and WP_045096956.1) or (WP_045095611.1 and WP_045096956.1).
- Glutaredoxin (oxidized) + 2 Reduced glutathione → Glutaredoxin (reduced) + Oxidized glutathione in the cytosol. Glutaredoxin reductase (EC 1.8.4.2), encoded by WP_045096139.1 or WP_045097258.1.
- 2 Reduced glutathione + S-Sulfo-L-cysteine ⇌ L-Cysteine + Oxidized glutathione + H+ + Sulfite in the cytosol. SCYSSL, no gene assigned.
- 0.000215957 10-Formyltetrahydrofolate + 0.497466 L-Alanine + 0.000215957 S-Adenosyl-L-methionine + 0.286451 L-Arginine + 0.233442 L-Asparagine + 0.233442 L-Aspartate + 52.4155 ATP + 0.00504062 Calcium + 0.00504062 Chloride + 0.000557809 CoA + 9.68419e-05 Co2+ + 0.129292 CTP + 0.000686609 Cu2+ + 0.0886878 L-Cysteine + 0.0253397 DATP + 0.0261638 DCTP + 0.0261638 DGTP + 0.0253397 DTTP + 0.000215957 FAD + 0.00650293 Fe2+ + 0.00756142 Fe3+ + 0.254849 L-Glutamine + 0.254849 L-Glutamate + 0.59329 Glycine + 0.208303 GTP + 47.0666 H2O + 0.0917461 L-Histidine + 0.281354 L-Isoleucine + 0.189029 Potassium + 0.436303 L-Leucine + 0.332324 L-Lysine + 0.148832 L-Methionine + 0.00840103 Magnesium + 0.000215957 5,10-Methylenetetrahydrofolate + 0.000669178 Mn2+ + 9.68419e-05 Menaquinol 8 + 0.00177318 NAD+ + 0.000432883 NADP+ + 0.179414 L-Phenylalanine + 0.214074 L-Proline + 0.000215957 Pyridoxal 5'-phosphate + 0.000215957 Riboflavin + 0.208977 L-Serine + 0.004201 Sulfate + 0.000215957 5,6,7,8-Tetrahydrofolate + 0.000215957 Thiamine diphosphate + 0.245675 L-Threonine + 0.0550478 L-Tryptophan + 0.133541 L-Tyrosine + 0.0968419 Undecaprenyl-diphospho-N-acetylmuramoyl-(N-acetylglucosamine)-L-ala-D-glu-meso-2,6-diaminopimeloyl-D-ala-D-ala + 0.139553 UTP + 0.409798 L-Valine + 0.000330231 Zinc → 52.2462 ADP + 52.2462 H+ + 52.242 Phosphate + 0.749462 Diphosphate in the cytosol. Biomass reaction, no gene assigned.
- Oxidized glutathione + 2 H2O ⇌ 2 Reduced glutathione + Hydrogen peroxide in the extracellular space. Glutathione peroxidase, encoded by WP_045094838.1.
- Acetoacetyl-CoA + H+ + NADH ⇌ NAD+ + S 3 Hydroxybutyryl CoA in the cytosol. 3 hydroxyacyl CoA dehydrogenase  acetoacetyl CoA, encoded by WP_045095327.1.
- S 3 Hydroxybutyryl CoA ⇌ Crotonoyl-CoA + H2O in the cytosol. 3 hydroxyacyl CoA dehydratase  3 hydroxybutanoyl CoA, no gene assigned.
- 3-Oxohexanoyl-CoA + CoA → Acetyl-CoA + Butanoyl-CoA in the cytosol. 3-ketoacyl-CoA thiolase (EC 2.3.1.9), encoded by WP_045094396.1 or WP_045095626.1 or WP_045095874.1.
- Acetoacetyl-CoA + Acetyl-CoA + H2O → CoA + H+ + Hydroxymethylglutaryl CoA in the cytosol. Hydroxymethylglutaryl CoA synthase (ir) (EC 2.3.3.10), encoded by WP_045095265.1.
- 2 H+ + 2 NADPH + Hydroxymethylglutaryl CoA → CoA + 2 NADP+ + R Mevalonate in the cytosol. Hydroxymethylglutaryl CoA reductase (ir) (EC 1.1.1.34), encoded by WP_045096105.1.
- 3-Oxooctanoyl-CoA + CoA → Acetyl-CoA + Hexanoyl-CoA (n-C6:0CoA) in the cytosol. 3-ketoacyl-CoA thiolase (EC 2.3.1.9), encoded by WP_045094396.1 or WP_045095626.1.
- 3-Oxodecanoyl-CoA + CoA → Acetyl-CoA + Octanoyl-CoA (n-C8:0CoA) in the cytosol. 3-ketoacyl-CoA thiolase (EC 2.3.1.9), encoded by WP_045094396.1 or WP_045095626.1.
- 3-Oxododecanoyl-CoA + CoA → Acetyl-CoA + Decanoyl-CoA (n-C10:0CoA) in the cytosol. 3-ketoacyl-CoA thiolase (EC 2.3.1.9), encoded by WP_045094396.1 or WP_045095626.1.
- 3-Oxotetradecanoyl-CoA + CoA → Acetyl-CoA + Dodecanoyl-CoA (n-C12:0CoA) in the cytosol. 3-ketoacyl-CoA thiolase (EC 2.3.1.9), encoded by WP_045094396.1 or WP_045095626.1.
- 3-Oxohexadecanoyl-CoA + CoA → Acetyl-CoA + Tetradecanoyl-CoA (n-C14:0CoA) in the cytosol. 3-ketoacyl-CoA thiolase (EC 2.3.1.9), encoded by WP_045094396.1 or WP_045095626.1.
- Nicotinate D-ribonucleotide + Diphosphate ⇌ H+ + Nicotinate + 5-Phospho-alpha-D-ribose 1-diphosphate in the cytosol. Nicotinate phosphoribosyltransferase, encoded by WP_045097501.1.

Genes: WP_045096764.1, WP_045094968.1, WP_045096956.1, WP_045095611.1, WP_045096139.1, WP_045097258.1, WP_045094838.1, WP_045095327.1, WP_045096105.1, WP_045095265.1, WP_045094396.1, WP_045095626.1, WP_045095874.1, WP_045097501.1